# Protein modification > phosphorylation > STE protein kinase superfamily > protein kinase (MAP3K-WNK)

Organism: Digitaria exilis
Source: MapMan bin assignment (PLAZA 5.0)

Genes assigned to this bin (10):
DexiUA01G0008520, Dexi2B01G0030370, Dexi2B01G0004730, Dexi3B01G0000910, Dexi2A01G0031480, Dexi8A01G0000840, Dexi8B01G0000730, Dexi3A01G0000780, Dexi2A01G0005240, DexiUA01G0009750

Identifier: 18.4.2.4
Parent bin: Protein modification > phosphorylation > STE protein kinase superfamily
